Organism: Oryza sativa Japonica Group
Source: MapMan bin assignment (MapMan store resource 541)

Acyl carrier protein (4):
LOC4332854 LOC4338621 LOC4342743 LOC9268250

Phosphopantetheinyl transferase (1):
LOC4345046

Malonyl-CoA synthetase (1):
- LOC4327020 (probable CoA ligase CCL8)

Malonyl-CoA:ACP transacylase (1):
- LOC4332547 (uncharacterized LOC4332547)

Ketoacyl-ACP (1):
LOC4328619

Enoyl-ACP reductase (2):
LOC9272332, LOC_Os12g01160

MapMan bin: Lipid metabolism > fatty acid metabolism > mitochondrial fatty acid synthase (mtFAS) system
Identifier: 5.1.5
Parent bin: Lipid metabolism > fatty acid metabolism
Child terms with annotated genes: Lipid metabolism > fatty acid metabolism > mitochondrial fatty acid synthase (mtFAS) system > acyl carrier protein (mtACP) (4); Lipid metabolism > fatty acid metabolism > mitochondrial fatty acid synthase (mtFAS) system > phosphopantetheinyl transferase (mtPPT) (1); Lipid metabolism > fatty acid metabolism > mitochondrial fatty acid synthase (mtFAS) system > malonyl-CoA synthetase (mtMCS) (1); Lipid metabolism > fatty acid metabolism > mitochondrial fatty acid synthase (mtFAS) system > malonyl-CoA:ACP transacylase (MCAT) (1); Lipid metabolism > fatty acid metabolism > mitochondrial fatty acid synthase (mtFAS) system > ketoacyl-ACP synthase (mtKAS) (1); Lipid metabolism > fatty acid metabolism > mitochondrial fatty acid synthase (mtFAS) system > enoyl-ACP reductase (mtER) (2)
